Benzoate degradation - Candidatus Moanibacter tarae
KEGG pathway mtar00362
Organism: Candidatus Moanibacter tarae (Prokaryotes > Bacteria > Verrucomicrobiota > Moanibacter)
The steps and any description are KEGG's general ones. This genome's genes are matched to them by orthology.
Class: Metabolism > Xenobiotics biodegradation and metabolism

Reactions
- 2-Hydroxy-2,4-pentadienoate => 4-Hydroxy-2-oxopentanoate. 2-Hydroxy-2,4-pentadienoate + H2O <=> 4-Hydroxy-2-oxopentanoate (R02601, EC 4.2.1.80). Catalysed by 2-keto-4-pentenoate hydratase: hpcG_1 (DF168_01384).
- 4-Hydroxy-2-oxopentanoate => Acetaldehyde + Pyruvate. Acetaldehyde + Pyruvate <=> 4-Hydroxy-2-oxopentanoate (R00750, EC 4.1.3.39). Catalysed by 4-hydroxy 2-oxovalerate aldolase: DF168_00939.
- Acetoacetyl-CoA => Acetyl-CoA. 2 Acetyl-CoA <=> CoA + Acetoacetyl-CoA (R00238, EC 2.3.1.9). Catalysed by acetyl-CoA C-acetyltransferase: fadI (DF168_01244).
- (1E)-4-Oxobut-1-ene-1,2,4-tricarboxylate => 4-Carboxy-4-hydroxy-2-oxoadipate. 4-Carboxy-4-hydroxy-2-oxoadipate <=> (1E)-4-Oxobut-1-ene-1,2,4-tricarboxylate + H2O (R04478, EC 4.2.1.83). Catalysed by 4-oxalomesaconate hydratase: bshB2 (DF168_02119).
